NAD(+) biosynthesis in Drosophila persimilis

Class: Cofactor biosynthesis. Proteins placed by automatic annotation (unreviewed entries).

Sub-pathway: nicotinate D-ribonucleotide from nicotinate
Step 1 of 1: nicotinate phosphoribosyltransferase (EC 6.3.4.21). Genes: Dper\GL19290 (Dper_GL19290, B4G8F8)
  5-phospho-alpha-D-ribose 1-diphosphate + nicotinate + ATP + H2O = nicotinate beta-D-ribonucleotide + ADP + phosphate + diphosphate [RHEA:36163]

Sub-pathway: deamido-NAD(+) from nicotinate D-ribonucleotide
Step 1 of 1: nicotinate-nucleotide adenylyltransferase (EC 2.7.7.18); nicotinamide-nucleotide adenylyltransferase (EC 2.7.7.1). Genes: Dper\GL24404 (Dper_GL24404, B4G5P4)
  nicotinate beta-D-ribonucleotide + ATP + H(+) = deamido-NAD(+) + diphosphate [RHEA:22860]
  beta-nicotinamide D-ribonucleotide + ATP + H(+) = diphosphate + NAD(+) [RHEA:21360]

Sub-pathway: NAD(+) from deamido-NAD(+) (L-Gln route)
Step 1 of 1: NAD(+) synthase (glutamine-hydrolyzing) (EC 6.3.5.1). Genes: Dper\GL19852 (Dper_GL19852, B4GY71)
  deamido-NAD(+) + L-glutamine + ATP + H2O = L-glutamate + AMP + diphosphate + NAD(+) + H(+) [RHEA:24384]
